Organism: Brassica oleracea
Source: MapMan bin assignment (PLAZA 5.0)

Component VPS11 (1):
BolC7t41423H

Component VPS16/VCL1 (1):
BolC3t14864H

Component VPS18 (3):
BolC9t57681H, BolC8t49173H, BolC5t29815H

Component VPS33 (1):
BolC8t50614H

Component VPS39 (3):
BolC3t20256H, BolC7t46602H, BolC3t20257H

Component VPS41/VAM2 (1):
BolC5t29388H

Component VPS3 (1):
BolC5t30892H

Component VPS8 (1):
BolC9t53041H

MapMan bin: Vesicle trafficking > post-Golgi trafficking > vesicle tethering > HOPS/CORVET tethering complexes
Identifier: 22.3.4.9
Parent bin: Vesicle trafficking > post-Golgi trafficking > vesicle tethering
Child terms with annotated genes: Vesicle trafficking > post-Golgi trafficking > vesicle tethering > HOPS/CORVET tethering complexes > component VPS11 (1); Vesicle trafficking > post-Golgi trafficking > vesicle tethering > HOPS/CORVET tethering complexes > component VPS16/VCL1 (1); Vesicle trafficking > post-Golgi trafficking > vesicle tethering > HOPS/CORVET tethering complexes > component VPS18 (3); Vesicle trafficking > post-Golgi trafficking > vesicle tethering > HOPS/CORVET tethering complexes > component VPS33 (1); Vesicle trafficking > post-Golgi trafficking > vesicle tethering > HOPS/CORVET tethering complexes > HOPS-specific component VPS39 (3); Vesicle trafficking > post-Golgi trafficking > vesicle tethering > HOPS/CORVET tethering complexes > HOPS-specific component VPS41/VAM2 (1); Vesicle trafficking > post-Golgi trafficking > vesicle tethering > HOPS/CORVET tethering complexes > CORVET-specific component VPS3 (1); Vesicle trafficking > post-Golgi trafficking > vesicle tethering > HOPS/CORVET tethering complexes > CORVET-specific component VPS8 (1)
